# Exopolysaccharide biosynthesis - Arcobacter porcinus
KEGG pathway apoc00543
Organism: Arcobacter porcinus (Prokaryotes > Bacteria > Campylobacterota > Arcobacter)
Projected from a reference pathway through KEGG orthologs, so not all of it need apply to this organism.
Class: Metabolism > Glycan biosynthesis and metabolism

Extracellular polysaccharides or exopolysaccharides (EPS) are diverse macromolecules synthesized by microorganisms and secreted into the surrounding environment. Major parts of biofilms for bacterial communities are formed by exopolysaccharides, such as colonic acid, alginate, Psl polysaccharide, poly-N-acetyl-glucosamine and vibrio polysaccharide. Other examples of EPSs include amylovoran and stewartan in plant-pathogenic bacteria, as well as industrially used xanthan.

Genes:
- APORC_0701: membrane-bound O-acyl transferase, MBOAT family [K19294]
- cysE (APORC_0581): serine O-acetyltransferase [K00640; EC 2.3.1.30]
- APORC_0921: polysaccharide pyruvyl transferase family protein [K13665]
